phosphatidylcholine biosynthesis II

Organism: Manihot esculenta
Source: CassavaCyc enzyme list, placed on PMN pathways by enzyme name (computationally predicted pathway/genome database)

Identifier: PWY4FS-2
Pathway class: Phosphatidylcholine Biosynthesis
Evidence in the reference record: experimental
References: PMID 11115895, 16666464, 16666397, 7998981

Summary (from the reference record of this pathway):
Phosphatidylcholine is one of the major constituents of membrane phospholipids (see superpathway of phospholipid biosynthesis II (plants)). The phosphatidylcholine biosynthetic pathways vary among different organisms. There are at least four alternative routes have been reported in plants. Two additional routes were reported in animals[PMID 438165] and bacteria[PMID 10858449]. 1) The Kennedy pathway (phosphatidylcholine biosynthesis I) depends on choline kinase and on the availability of choline. 2) The second pathway (depicted here) depends on three consecutive N-methylation steps that are carried out on phospho-bases, phosphoethanolamine, phospho-N-methylethanolamine, and phospho-N-dimethylethanolamine. 3) The third pathway (phosphatidylcholine biosynthesis III) depends on an initial N-methylation with phospho-base phosphoethanolamine, and followed by two downstream N-methylations on phosphatidyl-bases, phosphatidyl-N-methylethanolamine and phosphatidyl-N-dimethylethanolamine. In plants, phosphatidyl-N-methylethanolamine is believed to be derived from CDP-methylethanolamine, whereas in animals, it is a direct methylation product from phosphatidylethanolamine[PMID 438165]. 4) The forth pathway (phosphatidylcholine biosynthesis IV) depends on two N-methylations with phospho-base phosphoethanolamine and phospho-N-methylethanolamine, followed by a downstream N-methylation on phosphatidyl-base phosphatidyl-N-dimethylethanolamine. Radio tracer experiments with crude cell extracts suggested such a pathway in Lemna and carrot[PMID 16666464], but not in soybean. An Arabidopsis gene (AtNMT1) was isolated through functional complementation of a yeast mutant deficient in phosphatidylcholine. Assay of the AtNMT1 recombinant enzyme indicated that it catalyzes three sequential methylations of phosphoethanolamine to form phosphocholine[PMID 11115895].

Reaction steps:
1. S-adenosyl-L-methionine + O-phosphoethanolamine => H+ + S-adenosyl-L-homocysteine + N-methylethanolamine phosphate (EC 2.1.1.103; 2.1.1.103-RXN)
   enzyme: phosphoethanolamine N-methyltransferase, encoded by Manes.10G026200, Manes.08G056400, Manes.06G007100, Manes.03G163500, Manes.17G110500, Manes.14G171000, Manes.15G041600
2. S-adenosyl-L-methionine + N-methylethanolamine phosphate => H+ + N-dimethylethanolamine phosphate + S-adenosyl-L-homocysteine (EC 2.1.1.103; RXN-5642)
   no enzyme is linked to this step in the database
3. S-adenosyl-L-methionine + N-dimethylethanolamine phosphate => H+ + phosphocholine + S-adenosyl-L-homocysteine (EC 2.1.1.103; RXN-5643)
   no enzyme is linked to this step in the database
4. H+ + phosphocholine + CTP => CDP-choline + diphosphate (EC 2.7.7.15; 2.7.7.15-RXN)
   enzyme: CTP:phosphocholine cytidylyltransferase, encoded by Manes.03G074300
5. a 1,2-diacyl-sn-glycerol + CDP-choline => a phosphatidylcholine + CMP + H+ (EC 2.7.8.2; RXN-5781)
   enzyme: diacylglycerol cholinephosphotransferase, encoded by Manes.11G056900, Manes.06G076700, Manes.14G094200, Manes.04G112600

Genes (12): Manes.10G026200, Manes.08G056400, Manes.06G007100, Manes.03G163500, Manes.17G110500, Manes.14G171000, Manes.15G041600, Manes.03G074300, Manes.11G056900, Manes.06G076700, Manes.14G094200, Manes.04G112600
